Organism: Pseudohalioglobus sediminis. Proteins placed by automatic annotation (unreviewed entries).

Member: apolipoprotein N-acyltransferase (EC 2.3.1.269). Genes: lnt (F0M18_12945, A0A5B0WUJ9)
  N-terminal S-1,2-diacyl-sn-glyceryl-L-cysteinyl-[lipoprotein] + a glycerophospholipid = N-acyl-S-1,2-diacyl-sn-glyceryl-L-cysteinyl-[lipoprotein] + a 2-acyl-sn-glycero-3-phospholipid + H(+) [RHEA:48228]

Pathway: lipoprotein biosynthesis (N-acyl transfer) (protein modification) in Pseudohalioglobus sediminis.
